Tricarboxylic acid cycle in Cadophora malorum

Class: Carbohydrate metabolism. Proteins placed by automatic annotation (unreviewed entries).

Sub-pathway: succinate from succinyl-CoA (ligase route)
Step 1 of 1: succinate--CoA ligase (ADP-forming) (EC 6.2.1.5). Genes: TCA9 (IFR04_012357, A0A8H7T8M2), TCA8 (IFR04_010547, A0A8H7TCI9)
  succinate + ATP + CoA = succinyl-CoA + ADP + phosphate [RHEA:17661]

Sub-pathway: fumarate from succinate (eukaryal route)
Step 1 of 1: succinate dehydrogenase (EC 1.3.5.1). Genes: SDH1_1 (IFR04_010257, A0A8H7T7R1), SDH2 (IFR04_012828, A0A8H7W3P5), SDH1_2 (IFR04_012511, A0A8H7W842)
  a quinone + succinate = fumarate + a quinol [RHEA:40523]
